Pathway: Long-term potentiation - Herpailurus yagouaroundi (jaguarundi)
KEGG pathway pyu04720
Organism: Herpailurus yagouaroundi (jaguarundi) (Eukaryotes > Animals > Mammals > Carnivora)
Projected from a reference pathway through KEGG orthologs, so not all of it need apply to this organism.
Class: Organismal Systems > Nervous system

Hippocampal long-term potentiation (LTP), a long-lasting increase in synaptic efficacy, is the molecular basis for learning and memory. Tetanic stimulation of afferents in the CA1 region of the hippocampus induces glutamate release and activation of glutamate receptors in dendritic spines. A large increase in [Ca2+]i resulting from influx through NMDA receptors leads to constitutive activation of CaM kinase II (CaM KII) . Constitutively active CaM kinase II phosphorylates AMPA receptors, resulting in potentiation of the ionic conductance of AMPA receptors. Early-phase LTP (E-LTP) expression is due, in part, to this phosphorylation of the AMPA receptor. It is hypothesized that postsynaptic Ca2+ increases generated through NMDA receptors activate several signal transduction pathways including the Erk/MAP kinase and cAMP regulatory pathways. The convergence of these pathways at the level of the CREB/CRE transcriptional pathway may increase expression of a family of genes required for late-phase LTP (L-LTP).

Interactions and regulation (reference wiring, genes placed by orthology)
L-Glutamate activates GRIA1/GRIA2, GRIN1 group (GRIN1, GRIN2A, GRIN2B, GRIN2C, GRIN2D) and GRM1/GRM5.
GRIA1/GRIA2 acts indirectly on GRIN1 group.
GRIN1 group is linked to CALM2 group (CALM2, CALM3, CALML6, CALM1, CALML4, 121014870 [CALM], 121014873 [CALM]) via Calcium cation.
CALM2 group is linked to CACNA1C and ITPR1/ITPR2/ITPR3 via Calcium cation.
CALM2 group activates PPP3CA group (PPP3CA, PPP3CB, PPP3CC, PPP3R1, PPP3R2), ADCY1/ADCY8, CAMK2B group (CAMK2B, CAMK2D, CAMK2G, CAMK2A), HRAS/KRAS/NRAS and CAMK4.
ADCY1/ADCY8 is linked to PRKACA/PRKACB and RAPGEF3 via 3',5'-Cyclic AMP.
RAPGEF3 activates RAP1A/RAP1B.
RAP1A/RAP1B activates BRAF/RAF1/ARAF.
BRAF/RAF1/ARAF activates MAP2K1/MAP2K2.
MAP2K1/MAP2K2 activates MAPK3/MAPK1.
MAPK3/MAPK1 activates RPS6KA2 group (RPS6KA2, RPS6KA1, RPS6KA6, RPS6KA3).
RPS6KA2 group activates ATF4 by phosphorylation.
PRKACA/PRKACB activates RAP1A/RAP1B and MAPK3/MAPK1.
PRKACA/PRKACB activates GRIA1/GRIA2 and PPP1R1A by phosphorylation.
PPP1R1A inhibits PPP1CC/PPP1CA/PPP1CB.
PPP1CC/PPP1CA/PPP1CB inhibits CAMK2B group.
CAMK2B group activates GRM1/GRM5.
CAMK2B group activates GRIA1/GRIA2 by phosphorylation.
CAMK2B group acts indirectly on MAPK3/MAPK1.
GRM1/GRM5 activates 121013601 [GNAQ].
121013601 [GNAQ] activates PLCB1 group (PLCB1, PLCB4, PLCB3, PLCB2).
PLCB1 group is linked to PRKCA/PRKCB/PRKCG via Diacylglycerol.
PLCB1 group is linked to ITPR1/ITPR2/ITPR3 via D-myo-Inositol 1,4,5-trisphosphate.
PRKCA/PRKCB/PRKCG acts indirectly on GRIN1 group.
PPP3CA group inhibits PPP1R1A.
HRAS/KRAS/NRAS activates BRAF/RAF1/ARAF.
CAMK4 activates CREBBP/EP300 by phosphorylation.
CREBBP/EP300 binds ATF4.

Genes
PPP1CC (121010340): serine/threonine-protein phosphatase PP1-gamma catalytic subunit [K06269; EC 3.1.3.16]
CAMK4 (121012085): calcium/calmodulin-dependent protein kinase type IV isoform X1 [K05869; EC 2.7.11.17]
PLCB1 (121012476): 1-phosphatidylinositol 4,5-bisphosphate phosphodiesterase beta-1 isoform X1 [K05858; EC 3.1.4.11]
PLCB4 (121012479): 1-phosphatidylinositol 4,5-bisphosphate phosphodiesterase beta-4 isoform X1 [K05858; EC 3.1.4.11]
RPS6KA2 (121013195): ribosomal protein S6 kinase alpha-2 isoform X1 [K04373; EC 2.7.11.1]
GRM1 (121013347): metabotropic glutamate receptor 1 isoform X1 [K04603]
121013601: guanine nucleotide-binding protein G(q) subunit alpha isoform X1 [K04634]
PRKACA (121014090): LOW QUALITY PROTEIN: cAMP-dependent protein kinase catalytic subunit alpha [K04345; EC 2.7.11.11]
121014870: calmodulin-like protein 3 [K02183]
121014873: calmodulin-like [K02183]
PRKCA (121015308): protein kinase C alpha type isoform X1 [K02677; EC 2.7.11.13]
CALM2 (121016318): calmodulin-2 [K02183]
CAMK2B (121016945): calcium/calmodulin-dependent protein kinase type II subunit beta isoform X1 [K04515; EC 2.7.11.17]
ADCY1 (121016977): adenylate cyclase type 1 [K08041; EC 4.6.1.1]
GRIN2C (121017884): glutamate receptor ionotropic, NMDA 2C isoform X1 [K05211]
CALM3 (121018659): calmodulin-3 isoform X1 [K02183]
PRKCG (121018827): protein kinase C gamma type isoform X1 [K19663; EC 2.7.11.13]
GRIN2D (121018883): glutamate receptor ionotropic, NMDA 2D [K05212]
PPP3R1 (121019078): calcineurin subunit B type 1 isoform X1 [K06268]
CALML6 (121019338): calmodulin-like protein 6 [K02183]
PRKCB (121019369): protein kinase C beta type isoform X1 [K19662; EC 2.7.11.13]
GRIN2A (121019534): glutamate receptor ionotropic, NMDA 2A [K05209]
CREBBP (121019602): E1A/CREB-binding protein [K04498; EC 2.3.1.48]
GRIN1 (121020230): glutamate receptor ionotropic, NMDA 1 isoform X1 [K05208]
MAP2K2 (121021465): dual specificity mitogen-activated protein kinase kinase 2 isoform X1 [K04369; EC 2.7.12.2]
CACNA1C (121022112): voltage-dependent L-type calcium channel subunit alpha-1C isoform X1 [K04850]
MAPK3 (121022226): mitogen-activated protein kinase 3 [K04371; EC 2.7.11.24]
HRAS (121022826): GTPase HRas isoform X1 [K02833]
MAPK1 (121023018): mitogen-activated protein kinase 1 [K04371; EC 2.7.11.24]
PPP1CA (121023688): serine/threonine-protein phosphatase PP1-alpha catalytic subunit [K06269; EC 3.1.3.16]
RPS6KA1 (121023802): ribosomal protein S6 kinase alpha-1 isoform X1 [K04373; EC 2.7.11.1]
PLCB3 (121023937): 1-phosphatidylinositol 4,5-bisphosphate phosphodiesterase beta-3 isoform X1 [K05858; EC 3.1.4.11]
RPS6KA6 (121025328): ribosomal protein S6 kinase alpha-6 [K04373; EC 2.7.11.1]
RPS6KA3 (121025636): ribosomal protein S6 kinase alpha-3 isoform X1 [K04373; EC 2.7.11.1]
ARAF (121026094): serine/threonine-protein kinase A-Raf [K08845; EC 2.7.11.1]
PRKACB (121027378): cAMP-dependent protein kinase catalytic subunit beta isoform X1 [K04345; EC 2.7.11.11]
RAP1A (121027680): ras-related protein Rap-1A isoform X1 [K04353]
NRAS (121027738): GTPase NRas [K07828]
GRIA2 (121028050): glutamate receptor 2 isoform X1 [K05198]
BRAF (121028241): serine/threonine-protein kinase B-raf isoform X1 [K04365; EC 2.7.11.1]
ITPR3 (121029298): inositol 1,4,5-trisphosphate receptor type 3 isoform X1 [K04960]
CAMK2D (121030635): calcium/calmodulin-dependent protein kinase type II subunit delta isoform X1 [K04515; EC 2.7.11.17]
PPP3CA (121031929): serine/threonine-protein phosphatase 2B catalytic subunit alpha isoform isoform X1 [K04348; EC 3.1.3.16]
CALM1 (121032181): calmodulin-1 [K02183]
PPP3R2 (121034769): calcineurin subunit B type 2 [K06268]
PPP3CB (121036791): serine/threonine-protein phosphatase 2B catalytic subunit beta isoform isoform X1 [K04348; EC 3.1.3.16]
CAMK2G (121036802): calcium/calmodulin-dependent protein kinase type II subunit gamma isoform X1 [K04515; EC 2.7.11.17]
PPP1R1A (121038436): protein phosphatase 1 regulatory subunit 1A [K08050]
RAPGEF3 (121038668): rap guanine nucleotide exchange factor 3 [K08014]
ITPR2 (121038795): inositol 1,4,5-trisphosphate receptor type 2 isoform X1 [K04959]
KRAS (121038809): GTPase KRas isoform X1 [K07827]
GRIN2B (121038896): glutamate receptor ionotropic, NMDA 2B [K05210]
GRM5 (121039179): metabotropic glutamate receptor 5 [K04604]
PPP3CC (121039877): serine/threonine-protein phosphatase 2B catalytic subunit gamma isoform isoform X1 [K04348; EC 3.1.3.16]
EP300 (121040286): histone acetyltransferase p300 isoform X1 [K04498; EC 2.3.1.48]
ATF4 (121040318): cyclic AMP-dependent transcription factor ATF-4 [K04374]
RAP1B (121040776): ras-related protein Rap-1b [K07836]
RAF1 (121041241): RAF proto-oncogene serine/threonine-protein kinase isoform X1 [K04366; EC 2.7.11.1]
ITPR1 (121041326): inositol 1,4,5-trisphosphate receptor type 1 isoform X1 [K04958]
PLCB2 (121041495): 1-phosphatidylinositol 4,5-bisphosphate phosphodiesterase beta-2 isoform X1 [K05858; EC 3.1.4.11]
MAP2K1 (121041863): dual specificity mitogen-activated protein kinase kinase 1 isoform X1 [K04368; EC 2.7.12.2]
CALML4 (121041895): LOW QUALITY PROTEIN: calmodulin-like protein 4 [K02183]
ADCY8 (121042990): adenylate cyclase type 8 isoform X1 [K08048; EC 4.6.1.1]
PPP1CB (121044291): serine/threonine-protein phosphatase PP1-beta catalytic subunit [K06269; EC 3.1.3.16]
CAMK2A (121045049): calcium/calmodulin-dependent protein kinase type II subunit alpha isoform X1 [K04515; EC 2.7.11.17]
GRIA1 (121045437): glutamate receptor 1 isoform X1 [K05197]

Compounds on the reference map, across all species
L-Glutamate; Calcium cation; Diacylglycerol; Magnesium cation; 3',5'-Cyclic AMP; D-myo-Inositol 1,4,5-trisphosphate; Sodium cation

Related pathways
MAPK signaling pathway; Calcium signaling pathway; Glutamatergic synapse
